Organism: Orbilia oligospora ATCC 24927. Proteins placed by automatic annotation (unreviewed entries).

Other members. Genes: AOL_s00006g461 (G1X0R0), AOL_s00078g89 (G1XAZ2)

Pathway: protein neddylation (protein modification) in Orbilia oligospora ATCC 24927.
